Protoporphyrin-IX biosynthesis in Anaeromyxobacter diazotrophicus

Class: Porphyrin-containing compound metabolism. Proteins placed by automatic annotation (unreviewed entries).

Sub-pathway: 5-aminolevulinate from L-glutamyl-tRNA(Glu)
Step 1 of 2: glutamyl-tRNA reductase (EC 1.2.1.70). Genes: hemA_1 (AMYX_27190, A0A7I9VP34), hemA_2 (AMYX_29840, A0A7I9VPB1)
  (S)-4-amino-5-oxopentanoate + tRNA(Glu) + NADP(+) = L-glutamyl-tRNA(Glu) + NADPH + H(+) [RHEA:12344]
Step 2 of 2: glutamate-1-semialdehyde 2,1-aminomutase (EC 5.4.3.8). Genes: hemL (AMYX_24130, A0A7I9VMP3)
  (S)-4-amino-5-oxopentanoate = 5-aminolevulinate [RHEA:14265]

Sub-pathway: coproporphyrinogen-III from 5-aminolevulinate
Step 1 of 4: porphobilinogen synthase (EC 4.2.1.24). Genes: hemB (AMYX_11260, A0A7I9VJ42)
  2 5-aminolevulinate = porphobilinogen + 2 H2O + H(+) [RHEA:24064]
Step 2 of 4: hydroxymethylbilane synthase (EC 2.5.1.61). Genes: hemC (AMYX_27200, A0A7I9VPC4)
  4 porphobilinogen + H2O = hydroxymethylbilane + 4 NH4(+) [RHEA:13185]
Step 4 of 4: uroporphyrinogen decarboxylase (EC 4.1.1.37). Genes: hemE (AMYX_34720, A0A7I9VQU5)
  uroporphyrinogen III + 4 H(+) = coproporphyrinogen III + 4 CO2 [RHEA:19865]

Sub-pathway: protoporphyrinogen-IX from coproporphyrinogen-III (AdoMet route)
Step 1 of 1: coproporphyrinogen dehydrogenase (EC 1.3.98.3). Genes: hemN (AMYX_34710, A0A7I9VRK8)
  coproporphyrinogen III + 2 S-adenosyl-L-methionine = protoporphyrinogen IX + 2 5'-deoxyadenosine + 2 L-methionine + 2 CO2 [RHEA:15425]
